EMBL GEMs Oceanospirillum beijerinckii DSM 7166: Citric Acid Cycle
Organism: Oceanospirillum beijerinckii DSM 7166
13 reactions and 17 genes.
The model file names no subsystems; reactions are grouped by the subsystem or pathway that their identifiers have in BiGG, VMH, KEGG or MetaCyc, so a group may be only a fragment of its pathway.

- CoA + S Succinyldihydrolipoamide -> Succinyl-CoA + Dihydrolipoamide in the cytosol. Oxoglutarate dehydrogenase (dihydrolipoamide S-succinyltransferase) (EC 2.3.1.61), encoded by WP_028300784.1.
- ATP + CoA + Succinate <-> ADP + Phosphate + Succinyl-CoA in the cytosol. Succinyl-CoA synthetase (ADP-forming) (EC 6.2.1.5), encoded by WP_028300786.1 and WP_028300787.1.
- Fumarate + H2O <-> L-Malate in the cytosol. Fumarase (EC 4.2.1.2), encoded by WP_028300792.1.
- L-Malate + NAD+ <-> H+ + NADH + Oxaloacetate in the cytosol. Malate dehydrogenase (EC 1.1.1.37), encoded by WP_028302060.1.
- Acetyl-CoA + H2O + Oxaloacetate -> Citrate + CoA + H+ in the cytosol. Citrate synthase (EC 2.3.3.3), encoded by WP_028300778.1.
- Citrate <-> Isocitrate in the cytosol. Aconitase (EC 4.2.1.3), encoded by WP_028300061.1 or WP_028300253.1 or WP_028300254.1.
- Cis-Aconitate + H2O <-> Isocitrate in the cytosol. Aconitase (half-reaction B, Isocitrate hydro-lyase) (EC 4.2.1.3), encoded by WP_028300061.1 or WP_028300253.1.
- Isocitrate + NADP+ <-> 2-Oxoglutarate + CO2 + NADPH in the cytosol. Isocitrate dehydrogenase (NADP) (EC 1.1.1.42), encoded by WP_028301734.1.
- 2-Oxoglutarate + CoA + NAD+ -> CO2 + NADH + Succinyl-CoA in the cytosol. 2-Oxogluterate dehydrogenase (EC 2.3.1.61), encoded by WP_028300783.1 and WP_028300784.1 and WP_028300785.1.
- Citrate <-> Cis-Aconitate + H2O in the cytosol. Aconitase (half-reaction A, Citrate hydro-lyase) (EC 4.2.1.3), encoded by WP_028300061.1 or WP_028300253.1.
- L-Malate + Ubiquinone-8 -> Oxaloacetate + Ubiquinol-8 in the cytosol. Malate dehydrogenase (ubiquinone 8 as acceptor), encoded by WP_028299817.1.
- L-Malate + Menaquinone 8 -> Menaquinol 8 + Oxaloacetate in the cytosol. Malate dehydrogenase (menaquinone 8 as acceptor), encoded by WP_028299817.1.
- FADH2 + Fumarate -> FAD + Succinate in the cytosol. Succinate dehydrogenase (EC 1.3.5.1), encoded by WP_028300779.1 and WP_028300780.1 and WP_028300781.1 and WP_028300782.1.

Genes: WP_028300061.1, WP_028300253.1, WP_028300254.1, WP_028300784.1, WP_028300783.1, WP_028300785.1, WP_028300778.1, WP_028300792.1, WP_028301734.1, WP_028302060.1, WP_028299817.1, WP_028300779.1, WP_028300780.1, WP_028300781.1, WP_028300782.1, WP_028300786.1, WP_028300787.1